Pentose phosphate pathway in Alkalibacillus haloalkaliphilus C5
Subsystem of EMBL GEMs Alkalibacillus haloalkaliphilus C5, a genome-scale metabolic model of Alkalibacillus haloalkaliphilus C5. It holds 7 reactions and 5 genes.
The model file names no subsystems; reactions are grouped by the subsystem or pathway that their identifiers have in BiGG, VMH, KEGG or MetaCyc, so a group may be only a fragment of its pathway.

1. 6-phosphogluconate dehydratase, EC 4.2.1.12
   6-Phospho-D-gluconate -> 2-Dehydro-3-deoxy-D-gluconate 6-phosphate + H2O  (cytosol)

2. 2-dehydro-3-deoxy-phosphogluconate aldolase, EC 4.1.2.55
   2-Dehydro-3-deoxy-D-gluconate 6-phosphate -> Glyceraldehyde 3-phosphate + Pyruvate  (cytosol)
   Genes: WP_017187812.1

3. Transaldolase, EC 2.2.1.2
   Glyceraldehyde 3-phosphate + Sedoheptulose 7-phosphate <-> D-Erythrose 4-phosphate + D-Fructose 6-phosphate  (cytosol)
   Genes: WP_017186211.1

4. Transketolase, EC 2.2.1.1
   D-Erythrose 4-phosphate + D-Xylulose 5-phosphate <-> D-Fructose 6-phosphate + Glyceraldehyde 3-phosphate  (cytosol)
   Genes: WP_017187166.1

5. Transketolase, EC 2.2.1.1
   Alpha-D-Ribose 5-phosphate + D-Xylulose 5-phosphate <-> Glyceraldehyde 3-phosphate + Sedoheptulose 7-phosphate  (cytosol)
   Genes: WP_017187166.1

6. Ribose-5-phosphate isomerase, EC 5.3.1.6
   Alpha-D-Ribose 5-phosphate <-> D-Ribulose 5-phosphate  (cytosol)
   Genes: WP_017186953.1

7. Ribulose 5-phosphate 3-epimerase, EC 5.1.3.1
   D-Ribulose 5-phosphate <-> D-Xylulose 5-phosphate  (cytosol)
   Genes: WP_017186419.1